Organism: Helianthus annuus
Source: MapMan bin assignment (PLAZA 5.0)

Genes assigned to this bin (2):
- HanXRQChr15g0469691
- HanXRQChr04g0110261

MapMan bin: Protein homeostasis > ubiquitin-proteasome system > ubiquitin-fold protein conjugation > Cullin-based ubiquitylation complexes > SKP1-CUL1-FBX (SCF) E3 ubiquitin ligase complexes > adaptor protein exchange factor (CAND1)
Identifier: 19.2.2.8.1.5
Parent bin: Protein homeostasis > ubiquitin-proteasome system > ubiquitin-fold protein conjugation > Cullin-based ubiquitylation complexes > SKP1-CUL1-FBX (SCF) E3 ubiquitin ligase complexes
